EMBL GEMs Glycomyces sambucus CGMCC 4 3147: Glyoxylate Metabolism
Organism: Glycomyces sambucus CGMCC 4 3147
3 reactions and 2 genes.
The model file names no subsystems; reactions are grouped by the subsystem or pathway that their identifiers have in BiGG, VMH, KEGG or MetaCyc, so a group may be only a fragment of its pathway.

1. Glycerate kinase (GLYCK), EC 2.7.1.31
   ATP + (R)-Glycerate -> 3-Phospho-D-glycerate + ADP + H+  (cytosol)
   Genes: WP_091052978.1

2. Glycolate dehydrogenase (NAD) (GLYCLTDx), EC 1.1.1.79
   Glyoxylate + H+ + NADH -> Glycolate + NAD+  (cytosol)
   Genes: WP_091045214.1

3. OXACOAL, EC 6.2.1.8
   ATP + CoA + Oxalate -> AMP + Oxalyl-CoA + Diphosphate  (cytosol)

Genes: WP_091052978.1, WP_091045214.1